Organism: Westerdykella ornata. Proteins placed by automatic annotation (unreviewed entries).

Sub-pathway: L-kynurenine from L-tryptophan
Step 2 of 2: arylformamidase (EC 3.5.1.9). Genes: EI97DRAFT_426003 (A0A6A6JA92)
  N-formyl-L-kynurenine + H2O = L-kynurenine + formate + H(+) [RHEA:13009]

Pathway: L-tryptophan degradation via kynurenine pathway (amino-acid degradation) in Westerdykella ornata.
